Organism: Desulfocapsa sulfexigens DSM 10523, genome GCF_000341395.1 (Thermodesulfobacteriota); 5 of 9 orthologous groups of one pathway present.

- UbiA, 4-hydroxybenzoate polyprenyltransferase (COG0382; EC 2.5.1.39): UWK_RS11270 (WP_015404497.1, 262 aa), UWK_RS13585 (WP_015404961.1, 285 aa)
  an all-trans-polyprenyl diphosphate + 4-hydroxybenzoate = a 4-hydroxy-3-(all-trans-polyprenyl)benzoate + diphosphate
- UbiD, 3-polyprenyl-4-hydroxybenzoate decarboxylase catalytic subunit (COG0043; EC 4.1.1.98): UWK_RS08305 (WP_015403920.1, 592 aa)
  a 4-hydroxy-3-(all-trans-polyprenyl)benzoate + H(+) = a 2-(all-trans-polyprenyl)phenol + CO2
- UbiX, 3-polyprenyl-4-hydroxybenzoate decarboxylase partner subunit (COG0163; EC 2.5.1.129): UWK_RS13580 (WP_015404960.1, 186 aa)
  dimethylallyl phosphate + FMNH2 = prenylated FMNH2 + phosphate
- AarF, Probable protein kinase of UbiI (COG0661): UWK_RS06065 (WP_015403479.1, 448 aa), UWK_RS08070 (WP_228130050.1, 562 aa)
- UbiG, 2-polyprenyl-6-hydroxyphenol methylase (COG2227; EC 2.1.1.222): UWK_RS11200 (WP_015404482.1, 301 aa), UWK_RS11450 (WP_015404533.1, 217 aa), UWK_RS11755 (WP_015404595.1, 244 aa), UWK_RS11770 (WP_052326997.1, 187 aa), UWK_RS12030 (WP_015404651.1, 288 aa)
  a 3-(all-trans-polyprenyl)benzene-1,2-diol + S-adenosyl-L-methionine = a 2-methoxy-6-(all-trans-polyprenyl)phenol + S-adenosyl-L-homocysteine + H(+)
Not found in this genome: UbiC (COG3161), UbiH (COG0654), COQ7 (COG2941), COQ4 (COG5031)

Pathway or system: Ubiquinone biosynthesis.
